Peptidoglycan biosynthesis in Flexivirga oryzae

Class: Cell wall biogenesis. Proteins placed by automatic annotation (unreviewed entries).

Member: D-alanine--D-alanine ligase (EC 6.3.2.4). Genes: ddl (FHU39_000824, A0A839MZE9)
  2 D-alanine + ATP = D-alanyl-D-alanine + ADP + phosphate + H(+) [RHEA:11224]
Member: UDP-N-acetylmuramate dehydrogenase (EC 1.3.1.98). Genes: murB (FHU39_004271, A0A839NBK2)
  UDP-N-acetyl-alpha-D-muramate + NADP(+) = UDP-N-acetyl-3-O-(1-carboxyvinyl)-alpha-D-glucosamine + NADPH + H(+) [RHEA:12248]
Member: glutamate racemase (EC 5.1.1.3). Genes: murI (FHU39_000349, A0A839N572)
  L-glutamate = D-glutamate [RHEA:12813]
Member: UDP-N-acetylmuramoyl-L-alanine--D-glutamate ligase (EC 6.3.2.9). Genes: murD (FHU39_000582, A0A839MYV7)
  UDP-N-acetyl-alpha-D-muramoyl-L-alanine + D-glutamate + ATP = UDP-N-acetyl-alpha-D-muramoyl-L-alanyl-D-glutamate + ADP + phosphate + H(+) [RHEA:16429]
Member: UDP-N-acetylmuramate--L-alanine ligase (EC 6.3.2.8). Genes: murC (FHU39_000585, A0A839N783)
  UDP-N-acetyl-alpha-D-muramate + L-alanine + ATP = UDP-N-acetyl-alpha-D-muramoyl-L-alanine + ADP + phosphate + H(+) [RHEA:23372]
Member: UDP-N-acetylmuramoyl-tripeptide--D-alanyl-D-alanine ligase (EC 6.3.2.10). Genes: murF (FHU39_000580, A0A839N4N1)
  D-alanyl-D-alanine + UDP-N-acetyl-alpha-D-muramoyl-L-alanyl-gamma-D-glutamyl-meso-2,6-diaminopimelate + ATP = UDP-N-acetyl-alpha-D-muramoyl-L-alanyl-gamma-D-glutamyl-meso-2,6-diaminopimeloyl-D-alanyl-D-alanine + ADP + phosphate + H(+) [RHEA:28374]
Member: phospho-N-acetylmuramoyl-pentapeptide-transferase (EC 2.7.8.13). Genes: mraY (FHU39_000581, A0A839MZN3)
  UDP-N-acetyl-alpha-D-muramoyl-L-alanyl-gamma-D-glutamyl-meso-2,6-diaminopimeloyl-D-alanyl-D-alanine + di-trans,octa-cis-undecaprenyl phosphate = di-trans,octa-cis-undecaprenyl diphospho-N-acetyl-alpha-D-muramoyl-L-alanyl-D-glutamyl-meso-2,6-diaminopimeloyl-D-alanyl-D-alanine + UMP [RHEA:28386]
Member: undecaprenyldiphospho-muramoylpentapeptide beta-N-acetylglucosaminyltransferase (EC 2.4.1.227). Genes: murG (FHU39_000584, A0A839MYR1)
  di-trans,octa-cis-undecaprenyl diphospho-N-acetyl-alpha-D-muramoyl-L-alanyl-D-glutamyl-meso-2,6-diaminopimeloyl-D-alanyl-D-alanine + UDP-N-acetyl-alpha-D-glucosamine = di-trans,octa-cis-undecaprenyl diphospho-[N-acetyl-alpha-D-glucosaminyl-(1->4)]-N-acetyl-alpha-D-muramoyl-L-alanyl-D-glutamyl-meso-2,6-diaminopimeloyl-D-alanyl-D-alanine + UDP + H(+) [RHEA:31227]
Other members. Genes: FHU39_004024 (A0A839N894), murE (FHU39_003965, A0A839NAR6), FHU39_002459 (A0A839NB92), FHU39_004506 (A0A839NEU6)
